L-proline biosynthesis in Fluviispira multicolorata

Class: Amino-acid biosynthesis. Proteins placed by automatic annotation (unreviewed entries).

Sub-pathway: L-proline from L-glutamate 5-semialdehyde
Step 1 of 1: pyrroline-5-carboxylate reductase (EC 1.5.1.2). Genes: proC (GCL57_09195, A0A833JCA4)
  L-proline + NADP(+) = (S)-1-pyrroline-5-carboxylate + NADPH + 2 H(+) [RHEA:14109]
  L-proline + NAD(+) = (S)-1-pyrroline-5-carboxylate + NADH + 2 H(+) [RHEA:14105]

Not placed at a step:
Other members. Genes: rocD (GCL57_09035, A0A833JC73)
